One subsystem of EMBL GEMs Alkalibacillus haloalkaliphilus C5, a genome-scale metabolic model of Alkalibacillus haloalkaliphilus C5: 3 reactions and 5 genes.
The model file names no subsystems; reactions are grouped by the subsystem or pathway that their identifiers have in BiGG, VMH, KEGG or MetaCyc, so a group may be only a fragment of its pathway.

reaction | equation | compartment | EC | gene rule | PMID
Acetyl-CoA synthase (propionate) | ATP + Coenzyme A + Propionate (n-C3:0) => AMP + Propanoyl-CoA + Diphosphate | cytosol | 6.2.1.17 | WP_017185085.1 or WP_017186969.1 | -
Propionyl-CoA carboxylase | ATP + Bicarbonate + Propanoyl-CoA => ADP + H+ + (S)-Methylmalonyl-CoA + Phosphate | cytosol | 6.4.1.3 | WP_017186794.1 or WP_017186973.1 or (WP_017186794.1 and WP_017186976.1) | -
(S)-Methylmalonate semialdehyde:NAD+ oxidoreductase (CoA-propanoylating) | Coenzyme A + Nicotinamide adenine dinucleotide + (S)-Methylmalonate semialdehyde => CO2 + Nicotinamide adenine dinucleotide - reduced + Propanoyl-CoA | cytosol | 1.2.1.27 | - | -

Subsystem: Propanoate metabolism